Pathway: Choline metabolism in cancer - Orcinus orca (killer whale)
KEGG pathway oor05231
Organism: Orcinus orca (killer whale) (Eukaryotes > Animals > Mammals > Artiodactyla)
Derived from the reference map by orthology, which does not show that the pathway is active here.
Class: Human Diseases > Cancer: overview

Interactions and regulation (reference wiring, genes placed by orthology)
Key: -> activation, -| inhibition, => induced expression, =| repressed expression, --- binding, -+- dissociation, ..> indirect effect, -/- lost interaction, ... state change.
EGF group (EGF, PDGFA, PDGFB, PDGFC, PDGFD) -> EGFR/PDGFRA/PDGFRB
EGFR/PDGFRA/PDGFRB -> GRB2; PIK3CA group (PIK3CA, PIK3CD, PIK3CB, PIK3R3, PIK3R2, PIK3R1)
GRB2 -> SOS2/SOS1/105748221 [SOS]
SOS2/SOS1/105748221 [SOS] -> HRAS group (HRAS, KRAS, NRAS, 101271947 [HRAS])
HRAS group -> RAF1; RALGDS
HRAS group -> PLD2/PLD1; PLCG1 (indirect effect)
RAF1 -> PLD2/PLD1; CHKA/CHKB (indirect effect)
RAF1 -> MAP2K1/MAP2K2 (phosphorylation)
MAP2K1/MAP2K2 -> MAPK1/MAPK3 (phosphorylation)
MAPK1/MAPK3 -| PCYT1A/PCYT1B (phosphorylation)
MAPK1/MAPK3 => PLA2G4F group (PLA2G4F, PLA2G4E, PLA2G4A, PLA2G4D, PLA2G4B)
RALGDS -> MAPK10/MAPK8/MAPK9
RALGDS -> PLD2/PLD1; CHKA/CHKB (indirect effect)
MAPK10/MAPK8/MAPK9 -| PCYT1A/PCYT1B (phosphorylation)
MAPK10/MAPK8/MAPK9 => PLA2G4F group
PIK3CA group -> Phosphatidylinositol-3,4,5-trisphosphate
PIK3CA group -> CHKA/CHKB; PLD2/PLD1 (indirect effect)
Phosphatidylinositol-3,4,5-trisphosphate -> PDPK1
PDPK1 -> AKT2/AKT1/AKT3
AKT2/AKT1/AKT3 -| TSC1/TSC2 (phosphorylation)
RHEB -> MTOR
MTOR -> RPS6KB1/RPS6KB2 (phosphorylation)
MTOR -| EIF4EBP1 (phosphorylation)
SP1 -> SLC5A7 group (SLC5A7, SLC44A1, SLC44A2, SLC44A4, SLC44A5, SLC44A3, SLC22A2, SLC22A3, 101278500 [SLC22A1], 101288688 [SLC22A4_5_21]) (indirect effect)
HIF1A -> CHKA/CHKB (indirect effect)
Phosphatidate -> RAF1; MTOR; PIP5K1C/PIP5K1A/PIP5K1B; RAC1/RAC2/RAC3
RAC1/RAC2/RAC3 -> WASF1/WASF2/WASF3 (indirect effect)
PIP5K1C/PIP5K1A/PIP5K1B -> WAS (indirect effect)
JUN/FOS -> CHKA/CHKB (indirect effect)
SP1 -> PLD2/PLD1 (indirect effect)
SP1 -> PCYT1A/PCYT1B (indirect effect)
Diacylglycerol -> PRKCA/PRKCB/PRKCG

Genes
PIP5K1C (101275063): phosphatidylinositol 4-phosphate 5-kinase type-1 gamma isoform X3 [K00889; EC 2.7.1.68]
PIP5K1A (101276737): phosphatidylinositol 4-phosphate 5-kinase type-1 alpha isoform X1 [K00889; EC 2.7.1.68]
PIP5K1B (101279069): phosphatidylinositol 4-phosphate 5-kinase type-1 beta isoform X2 [K00889; EC 2.7.1.68]
DGKQ (101269279): diacylglycerol kinase theta isoform X1 [K00901; EC 2.7.1.107]
DGKA (101269394): diacylglycerol kinase alpha isoform X2 [K00901; EC 2.7.1.107]
DGKB (101270091): diacylglycerol kinase beta isoform X6 [K00901; EC 2.7.1.107]
DGKE (101273624): diacylglycerol kinase epsilon isoform X2 [K00901; EC 2.7.1.107]
DGKD (101278269): diacylglycerol kinase delta isoform X10 [K00901; EC 2.7.1.107]
DGKK (101278272): diacylglycerol kinase kappa [K00901; EC 2.7.1.107]
DGKG (101281765): diacylglycerol kinase gamma isoform X1 [K00901; EC 2.7.1.107]
DGKI (101284087): diacylglycerol kinase iota [K00901; EC 2.7.1.107]
DGKH (101284254): diacylglycerol kinase eta isoform X2 [K00901; EC 2.7.1.107]
DGKZ (101285234): diacylglycerol kinase zeta isoform X2 [K00901; EC 2.7.1.107]
PIK3CA (101278075): phosphatidylinositol 4,5-bisphosphate 3-kinase catalytic subunit alpha isoform [K00922; EC 2.7.1.153]
PIK3CD (101278974): phosphatidylinositol 4,5-bisphosphate 3-kinase catalytic subunit delta isoform isoform X2 [K00922; EC 2.7.1.153]
PIK3CB (101283011): phosphatidylinositol 4,5-bisphosphate 3-kinase catalytic subunit beta isoform isoform X1 [K00922; EC 2.7.1.153]
PCYT1A (101274783): choline-phosphate cytidylyltransferase A [K00968; EC 2.7.7.15]
PCYT1B (101289130): choline-phosphate cytidylyltransferase B isoform X1 [K00968; EC 2.7.7.15]
CHPT1 (101272174): cholinephosphotransferase 1 isoform X1 [K00994; EC 2.7.8.2]
PLPP3 (101269638): phospholipid phosphatase 3 isoform X2 [K01080; EC 3.1.3.4, 3.1.3.113, 3.1.3.114, 3.1.3.115]
PLPP2 (101281392): LOW QUALITY PROTEIN: phospholipid phosphatase 2 [K01080; EC 3.1.3.4, 3.1.3.113, 3.1.3.114, 3.1.3.115]
PLPP1 (101285196): phospholipid phosphatase 1 isoform X1 [K01080; EC 3.1.3.4, 3.1.3.113, 3.1.3.114, 3.1.3.115]
PLD2 (101278706): phospholipase D2 [K01115; EC 3.1.4.4]
PLD1 (101284082): phospholipase D1 isoform X6 [K01115; EC 3.1.4.4]
PLCG1 (101281412): 1-phosphatidylinositol 4,5-bisphosphate phosphodiesterase gamma-1 isoform X1 [K01116; EC 3.1.4.11]
PIK3R3 (101277568): phosphatidylinositol 3-kinase regulatory subunit gamma isoform X1 [K02649]
PIK3R2 (101281352): phosphatidylinositol 3-kinase regulatory subunit beta isoform X2 [K02649]
PIK3R1 (101285437): phosphatidylinositol 3-kinase regulatory subunit alpha isoform X1 [K02649]
PRKCA (101276350): protein kinase C alpha type [K02677; EC 2.7.11.13]
101271947: GTPase HRas-like isoform X4 [K02833]
HRAS (101286301): GTPase HRas isoform X2 [K02833]
SOS2 (101284580): son of sevenless homolog 2 isoform X2 [K03099]
SOS1 (101286587): son of sevenless homolog 1 isoform X1 [K03099]
105748221: son of sevenless [K03099]
EGF (101283152): pro-epidermal growth factor [K04357]
PDGFA (101287211): platelet-derived growth factor subunit A isoform X1 [K04359]
EGFR (101275398): epidermal growth factor receptor isoform X2 [K04361; EC 2.7.10.1]
PDGFRA (101269459): platelet-derived growth factor receptor alpha [K04363; EC 2.7.10.1]
GRB2 (101271441): growth factor receptor-bound protein 2 [K04364]
RAF1 (101272984): RAF proto-oncogene serine/threonine-protein kinase isoform X1 [K04366; EC 2.7.11.1]
MAP2K1 (101286388): dual specificity mitogen-activated protein kinase kinase 1 [K04368; EC 2.7.12.2]
MAP2K2 (101287162): dual specificity mitogen-activated protein kinase kinase 2 isoform X1 [K04369; EC 2.7.12.2]
MAPK1 (101273287): mitogen-activated protein kinase 1 isoform X1 [K04371; EC 2.7.11.24]
MAPK3 (101289394): mitogen-activated protein kinase 3 [K04371; EC 2.7.11.24]
FOS (101286650): protein c-Fos [K04379]
RAC1 (101274018): ras-related C3 botulinum toxin substrate 1 isoform X3 [K04392]
MAPK10 (101277656): mitogen-activated protein kinase 10 isoform X4 [K04440; EC 2.7.11.24]
MAPK8 (101281228): mitogen-activated protein kinase 8 isoform X2 [K04440; EC 2.7.11.24]
MAPK9 (101287701): mitogen-activated protein kinase 9 isoform X5 [K04440; EC 2.7.11.24]
JUN (101288913): transcription factor Jun [K04448]
AKT2 (101272095): RAC-beta serine/threonine-protein kinase isoform X1 [K04456; EC 2.7.11.1]
AKT1 (101273316): RAC-alpha serine/threonine-protein kinase isoform X2 [K04456; EC 2.7.11.1]
AKT3 (101288103): RAC-gamma serine/threonine-protein kinase isoform X2 [K04456; EC 2.7.11.1]
SP1 (101284508): transcription factor Sp1 isoform X1 [K04684]
RPS6KB1 (101283084): ribosomal protein S6 kinase beta-1 isoform X1 [K04688; EC 2.7.11.1]
RPS6KB2 (101286642): ribosomal protein S6 kinase beta-2 isoform X2 [K04688; EC 2.7.11.1]
PDGFRB (101272795): platelet-derived growth factor receptor beta isoform X1 [K05089; EC 2.7.10.1]
PDGFC (101278539): platelet-derived growth factor C isoform X1 [K05450]
PDGFD (101290342): platelet-derived growth factor D isoform X1 [K05450]
WAS (101289436): actin nucleation-promoting factor WAS [K05747]
WASF2 (101270117): WAS protein family, member 2 [K05748]
WASF1 (101283798): WAS protein family, member 1 [K05753]
WASF3 (101281198): WAS protein family, member 3 [K06083]
LYPLA1 (101282584): acyl-protein thioesterase 1 [K06128; EC 3.1.1.5]
101287398: acyl-protein thioesterase 1-like [K06128; EC 3.1.1.5]
PDPK1 (101270868): LOW QUALITY PROTEIN: 3-phosphoinositide-dependent protein kinase 1 [K06276; EC 2.7.11.1]
SLC44A1 (101273952): choline transporter-like protein 1 isoform X2 [K06515]
MTOR (101284249): serine/threonine-protein kinase mTOR isoform X1 [K07203; EC 2.7.11.1]
EIF4EBP1 (101277165): eukaryotic translation initiation factor 4E-binding protein 1 [K07205]
TSC1 (101275677): hamartin isoform X1 [K07206]
TSC2 (101276336): tuberin isoform X9 [K07207]
RHEB (101286490): GTP-binding protein Rheb isoform X1 [K07208]
KRAS (101281897): GTPase KRas isoform X2 [K07827]
NRAS (101276138): GTPase NRas [K07828]
RAC2 (101269741): ras-related C3 botulinum toxin substrate 2 isoform X1 [K07860]
RAC3 (101278177): ras-related C3 botulinum toxin substrate 3 isoform X1 [K07861]
101278500: MFS transporter, OCT family, solute carrier family 22 (organic cation transporter), member 1 [K08198]
SLC22A2 (101278261): MFS transporter, OCT family, solute carrier family 22 (organic cation transporter), member 2 [K08199]
SLC22A3 (101278011): MFS transporter, OCT family, solute carrier family 22 (organic cation transporter), member 3 [K08200]
101288688: MFS transporter, OCT family, solute carrier family 22 (organic cation transporter), member 4/5/21 [K08202]
HIF1A (101271390): hypoxia-inducible factor 1-alpha isoform X1 [K08268]
RALGDS (101280055): ral guanine nucleotide dissociation stimulator [K08732]
CHKA (101269820): choline kinase alpha isoform X1 [K14156; EC 2.7.1.32, 2.7.1.82]
CHKB (101269991): choline/ethanolamine kinase isoform X2 [K14156; EC 2.7.1.32, 2.7.1.82]
SLC5A7 (101273476): solute carrier family 5 (high affinity choline transporter), member 7 [K14387]
SLC44A3 (101275391): solute carrier family 44 (choline transporter-like protein), member 3 [K15282]
SLC44A2 (101280591): solute carrier family 44 (choline transporter-like protein), member 2/4/5 [K15377]
SLC44A4 (101283148): solute carrier family 44 (choline transporter-like protein), member 2/4/5 [K15377]
SLC44A5 (101288510): solute carrier family 44 (choline transporter-like protein), member 2/4/5 [K15377]
PLA2G4F (101269805): cytosolic phospholipase A2 zeta [K16342; EC 3.1.1.4]
PLA2G4E (101270052): cytosolic phospholipase A2 epsilon isoform X1 [K16342; EC 3.1.1.4]
PLA2G4A (101270543): cytosolic phospholipase A2 isoform X1 [K16342; EC 3.1.1.4]
PLA2G4D (101286206): cytosolic phospholipase A2 delta isoform X1 [K16342; EC 3.1.1.4]
PLA2G4B (117195357): cytosolic phospholipase A2 beta isoform X1 [K16342; EC 3.1.1.4]
PDGFB (101281603): platelet-derived growth factor subunit B isoform X2 [K17386]
GPCPD1 (101289006): glycerophosphocholine phosphodiesterase GPCPD1 isoform X1 [K18695; EC 3.1.4.2]
PRKCB (101277002): protein kinase C beta type isoform X1 [K19662; EC 2.7.11.13]
PRKCG (101276418): protein kinase C gamma type isoform X1 [K19663; EC 2.7.11.13]
